One subsystem of AGORA2 Clostridium saudiense JCC, a genome-scale metabolic model of Clostridium saudiense JCC, version 2.01: 10 reactions and 17 genes.

- D-Fructose 1-phosphate ⇌ Dihydroxyacetone phosphate + D-Glyceraldehyde in the cytosol. D-Fructose 1-Phosphate D-Glyceraldehyde-3-Phosphate-Lyase (EC 4.1.2.13), encoded by Clostridium_saudiense_JCC.RAST.CDS.1896.
- L-Rhamnulose 1-phosphate ⇌ Dihydroxyacetone phosphate + (S)-lactaldehyde in the cytosol. Rhamnulose-1-phosphate aldolase (EC 4.1.2.19), encoded by Clostridium_saudiense_JCC.RAST.CDS.2170.
- ATP + D-Fructose → ADP + D-Fructose 6-phosphate + H+ in the cytosol. Hexokinase (D-Fructose:ATP) (EC 2.7.1.1, 2.7.1.4), encoded by Clostridium_saudiense_JCC.RAST.CDS.840 or Clostridium_saudiense_JCC.RAST.CDS.3238 or Clostridium_saudiense_JCC.RAST.CDS.1623.
- D-Mannitol 1-phosphate + NAD+ ⇌ D-Fructose 6-phosphate + H+ + NADH in the cytosol. mannitol-1-phosphate 5-dehydrogenase (EC 1.1.1.17), encoded by Clostridium_saudiense_JCC.RAST.CDS.474.
- D-Mannose 6-phosphate ⇌ D-Fructose 6-phosphate in the cytosol. Mannose-6-Phosphate Isomerase (EC 5.3.1.8), encoded by Clostridium_saudiense_JCC.RAST.CDS.823 or Clostridium_saudiense_JCC.RAST.CDS.2899.
- GDP + H+ + D-Mannose 1-phosphate → GDP-alpha-D-mannose(2-) + phosphate in the cytosol. Mannose-1-Phosphate Guanylyltransferase (GDP) (EC 2.7.7.22), encoded by Clostridium_saudiense_JCC.RAST.CDS.2639 or Clostridium_saudiense_JCC.RAST.CDS.3477.
- H2O + mannotriose (beta-1,4) ⇌ D-Galactose + Melibiose in the cytosol. Alpha-galactosidase (EC 3.2.1.22), encoded by Clostridium_saudiense_JCC.RAST.CDS.1621 or Clostridium_saudiense_JCC.RAST.CDS.1864 or Clostridium_saudiense_JCC.RAST.CDS.1638 or Clostridium_saudiense_JCC.RAST.CDS.709.
- D-Mannose 1-phosphate ⇌ D-Mannose 6-phosphate in the cytosol. Phosphomannomutase (EC 5.4.2.8), encoded by Clostridium_saudiense_JCC.RAST.CDS.192.
- L-Rhamnose ⇌ L-Rhamnulose in the cytosol. L-rhamnose isomerase (EC 5.3.1.14), encoded by Clostridium_saudiense_JCC.RAST.CDS.2169.
- ATP + L-Rhamnulose → ADP + H+ + L-Rhamnulose 1-phosphate in the cytosol. rhamnulokinase (EC 2.7.1.5), encoded by Clostridium_saudiense_JCC.RAST.CDS.2168.

Genes: Clostridium_saudiense_JCC.RAST.CDS.1896, Clostridium_saudiense_JCC.RAST.CDS.840, Clostridium_saudiense_JCC.RAST.CDS.3238, Clostridium_saudiense_JCC.RAST.CDS.1623, Clostridium_saudiense_JCC.RAST.CDS.474, Clostridium_saudiense_JCC.RAST.CDS.2639, Clostridium_saudiense_JCC.RAST.CDS.3477, Clostridium_saudiense_JCC.RAST.CDS.823, Clostridium_saudiense_JCC.RAST.CDS.2899, Clostridium_saudiense_JCC.RAST.CDS.1621, Clostridium_saudiense_JCC.RAST.CDS.1864, Clostridium_saudiense_JCC.RAST.CDS.1638, Clostridium_saudiense_JCC.RAST.CDS.709, Clostridium_saudiense_JCC.RAST.CDS.192, Clostridium_saudiense_JCC.RAST.CDS.2169, Clostridium_saudiense_JCC.RAST.CDS.2168, Clostridium_saudiense_JCC.RAST.CDS.2170

Subsystem: Fructose and mannose metabolism